Aromatic amino acid biosynthesis in Muriicola soli MMS17-SY002

Genome GCF_004139715.1 (Bacteroidota); 16 of 23 orthologous groups present.

- AroGA, 3-deoxy-D-arabino-heptulosonate 7-phosphate (DAHP) synthase (COG2876; EC 2.5.1.54): EQY75_RS01870 (WP_129602355.1, 360 aa)
  D-erythrose 4-phosphate + phosphoenolpyruvate + H2O = 7-phospho-2-dehydro-3-deoxy-D-arabino-heptonate + phosphate
- AroB, 3-dehydroquinate synthetase (COG0337; EC 4.2.3.4): EQY75_RS06680 (WP_129604098.1, 353 aa)
  7-phospho-2-dehydro-3-deoxy-D-arabino-heptonate = 3-dehydroquinate + phosphate
- AroQ, 3-dehydroquinate dehydratase (COG0757; EC 4.2.1.10): EQY75_RS03895 (WP_129603046.1, 139 aa)
  3-dehydroquinate = 3-dehydroshikimate + H2O
- AroE, Shikimate 5-dehydrogenase (COG0169; EC 1.1.1.25): EQY75_RS08695 (WP_129605004.1, 250 aa)
  shikimate + NADP(+) = 3-dehydroshikimate + NADPH + H(+)
- AroK, Shikimate kinase (COG0703; EC 2.7.1.71): EQY75_RS03410 (WP_129602894.1, 171 aa)
  shikimate + ATP = 3-phosphoshikimate + ADP + H(+)
- AroA, 5-enolpyruvylshikimate-3-phosphate synthase (COG0128; EC 2.5.1.19): EQY75_RS01905 (WP_246019947.1, 417 aa)
  3-phosphoshikimate + phosphoenolpyruvate = 5-O-(1-carboxyvinyl)-3-phosphoshikimate + phosphate
- AroC, Chorismate synthase (COG0082; EC 4.2.3.5): EQY75_RS05955 (WP_129603733.1, 354 aa)
  5-O-(1-carboxyvinyl)-3-phosphoshikimate = chorismate + phosphate
- PheA, Chorismate mutase (COG1605; EC 5.4.99.5): EQY75_RS01870 (WP_129602355.1, 360 aa)
  chorismate = prephenate
- PheA2, Prephenate dehydratase (COG0077; EC 4.2.1.51): EQY75_RS01855 (WP_129602349.1, 275 aa)
  prephenate + H(+) = 3-phenylpyruvate + CO2 + H2O
- TyrA, Prephenate dehydrogenase (COG0287; EC 1.3.1.12): EQY75_RS01865 (WP_129602353.1, 286 aa)
  prephenate + NAD(+) = 3-(4-hydroxyphenyl)pyruvate + CO2 + NADH
- TrpE, Anthranilate/para-aminobenzoate synthases component I (COG0147): EQY75_RS02605 (WP_129602621.1, 465 aa), EQY75_RS11120 (WP_129605858.1, 318 aa)
- TrpD, Anthranilate phosphoribosyltransferase glycosyltransferase domain (COG0547; EC 2.4.2.18): EQY75_RS02595 (WP_129602619.1, 330 aa)
  N-(5-phospho-beta-D-ribosyl)anthranilate + diphosphate = 5-phospho-alpha-D-ribose 1-diphosphate + anthranilate
- TrpF, Phosphoribosylanthranilate isomerase (COG0135; EC 5.3.1.24): EQY75_RS02585 (WP_129602615.1, 219 aa)
  N-(5-phospho-beta-D-ribosyl)anthranilate = 1-(2-carboxyphenylamino)-1-deoxy-D-ribulose 5-phosphate
- TrpC, Indole-3-glycerol phosphate synthase (COG0134; EC 4.1.1.48): EQY75_RS02590 (WP_129602617.1, 261 aa)
  1-(2-carboxyphenylamino)-1-deoxy-D-ribulose 5-phosphate + H(+) = (1S,2R)-1-C-(indol-3-yl)glycerol 3-phosphate + CO2 + H2O
- TrpA, Tryptophan synthase alpha chain (COG0159; EC 4.2.1.20): EQY75_RS02575 (WP_129602611.1, 258 aa)
  (1S,2R)-1-C-(indol-3-yl)glycerol 3-phosphate + L-serine = D-glyceraldehyde 3-phosphate + L-tryptophan + H2O
- TrpB, Tryptophan synthase beta chain (COG0133; EC 4.2.1.20): EQY75_RS02580 (WP_129602613.1, 394 aa)
  (1S,2R)-1-C-(indol-3-yl)glycerol 3-phosphate + L-serine = D-glyceraldehyde 3-phosphate + L-tryptophan + H2O
Not found in this genome: AroG1 (COG0722), AroG2 (COG3200), AroD (COG0710), AroK2 (COG1685), AroH (COG4401), PabA (COG0512), TrpB2 (COG1350)
